Pathway: Nitrogen metabolism - Streptomyces deccanensis
KEGG pathway sdec00910
Organism: Streptomyces deccanensis (Prokaryotes > Bacteria > Actinomycetota > Streptomyces)
The steps and any description are KEGG's general ones. This genome's genes are matched to them by orthology.
Class: Metabolism > Energy metabolism

Assimilatory nitrate reduction, nitrate => ammonia (module M00531, partly present):
1) Nitrate <=> Nitrite. Nitrite + Acceptor + H2O <=> Nitrate + Reduced acceptor (R00798, EC 1.7.99.-). Catalysed by assimilatory nitrate reductase electron transfer subunit: L3078_14905; assimilatory nitrate reductase catalytic subunit: L3078_14845.
2) Nitrite => Ammonia. Ammonia + 3 NAD+ + 2 H2O <=> Nitrite + 3 NADH + 3 H+ (R00787, EC 1.7.1.15). Catalysed by nitrite reductase (NADH) large subunit: nirB (L3078_14910); nitrite reductase (NADH) small subunit: nirD (L3078_14915).

Further reactions:
Carbamoyl phosphate => Carbamate. ATP + Carbamate <=> ADP + Carbamoyl phosphate (R01395, EC 2.7.2.2). Catalysed by carbamate kinase: L3078_42755.
Ammonia => L-Glutamine. ATP + L-Glutamate + Ammonia <=> ADP + Orthophosphate + L-Glutamine (R00253, EC 6.3.1.2). Catalysed by glutamine synthetase: L3078_09145, L3078_34400, L3078_40770, glnA (L3078_12880), L3078_12950, glnA (L3078_13105).
L-Glutamate <=> Ammonia. L-Glutamate + NAD+ + H2O <=> 2-Oxoglutarate + Ammonia + NADH + H+ (R00243, EC 1.4.1.2, 1.4.1.3). Catalysed by glutamate dehydrogenase (NAD(P)+): L3078_39105; glutamate dehydrogenase: L3078_18290.
L-Glutamate <=> Ammonia. L-Glutamate + NADP+ + H2O <=> 2-Oxoglutarate + Ammonia + NADPH + H+ (R00248, EC 1.4.1.13, 1.4.1.3). Catalysed by glutamate dehydrogenase (NAD(P)+): L3078_39105; glutamate synthase (NADPH) large chain: L3078_24435, gltB (L3078_11970); glutamate synthase (NADPH) small chain: L3078_11605, L3078_11965.
L-Glutamine => L-Glutamate. 2 L-Glutamate + NADP+ <=> L-Glutamine + 2-Oxoglutarate + NADPH + H+ (R00114, EC 1.4.1.13). Catalysed by glutamate synthase (NADPH) large chain: L3078_24435, gltB; glutamate synthase (NADPH) small chain: L3078_11605, L3078_11965.
CO2 => HCO3-. HCO3- + H+ <=> CO2 + H2O (R10092, EC 4.2.1.1). Catalysed by carbonic anhydrase: L3078_14930, L3078_26160, L3078_34895, L3078_35325, L3078_41230, L3078_12310; carbonic anhydrase: L3078_42095.
2-Nitropropane => Nitrite. Ethylnitronate + Oxygen + Reduced FMN <=> Acetaldehyde + Nitrite + FMN + H2O (R00025, EC 1.13.12.16). Catalysed by nitronate monooxygenase: L3078_15330.
Nitrile => Ammonia. Nitrile + 2 H2O <=> Carboxylate + Ammonia (R00540, EC 3.5.5.1). Catalysed by nitrilase: L3078_00960.

Other genes on the map:
L3078_18030: NarK/NasA family nitrate transporter [K02575]
